Starch and sucrose metabolism - Methanomicrobium antiquum
KEGG pathway manq00500
Organism: Methanomicrobium antiquum (Prokaryotes > Archaea > Methanobacteriota > Methanomicrobium)
The steps and any description are KEGG's general ones. This genome's genes are matched to them by orthology.
Class: Metabolism > Carbohydrate metabolism

## Reactions
* D-Glucose 1-phosphate <=> D-Glucose 6-phosphate (R08639, EC 5.4.2.2). Catalysed by phosphomannomutase / phosphoglucomutase: glmM (L1994_03920).
* D-Glucose => D-Glucose 6-phosphate. ATP + D-Glucose <=> ADP + D-Glucose 6-phosphate (R00299, EC 2.7.1.2). Catalysed by glucokinase: L1994_04960.
* D-Glucose 6-phosphate <=> D-Fructose 6-phosphate (R00771, EC 5.3.1.9). Catalysed by glucose-6-phosphate isomerase, archaeal: L1994_00170.
